Organism: Massilia litorea. Proteins placed by automatic annotation (unreviewed entries).

Other members. Genes: efp (LPB04_13900, A0A7L9U124)

Pathway: polypeptide chain elongation (protein biosynthesis) in Massilia litorea.
